Rubisco shunt

Organism: Kalanchoe fedtschenkoi
Source: KfedtschenkoiCyc enzyme list, placed on PMN pathways by enzyme name (computationally predicted pathway/genome database)

Identifier: PWY-5723
Pathway class: Generation of Precursor Metabolites and Energy
Linked pathways: pyruvate -> pyruvate decarboxylation to acetyl CoA
Evidence in the reference record: computational

Summary (from the reference record of this pathway):
Oil is a major carbon reserve in most plant seeds. Conversion of carbohydrates to oil is generally achieved by glycolysis I (from glucose 6-phosphate) and glycolysis IV (plant cytosol). Pyruvate, the end product of glycolysis, is further decarboxylated to acetyl-CoA, the precursor for fatty acid and oil biosynthesis. However, in the process, one-third of carbon is lost as CO2. An elegant experiment recently reported by Schwender et. al.[PMID 15592419], illustrated the existence of a Rubisco shunt. Comparing to glycolysis, the Rubisco shunt results in an increase of carbon conversion efficiency, yielding 20% more acetyl-CoA with 40% less carbon loss. They further showed that in oilseed rape, the Rubisco shunt is responsible for the production of 37% -75% of phosphoglycerate in the developing embryo. There are three stages in the Rubisco shunt. Stage I is composed of the non-oxidative pentose phosphate pathway (in reverse direction of what is shown in pentose phosphate pathway (non-oxidative branch)), where a series re-arrangement of carbon skeleton converts the six-carbon sugar fructose-6-phosphate to the five-carbon sugar ribulose-5-phosphate. Ribulose-5-phosphate is further converted to ribulose-1,5-bisphosphate. The net change is: 5 fructose-6-phosphate = 6 ribulose-1,5-bisphosphate Stage II is catalyzed by the carboxylase activity of Rubisco, which fixes one molecule CO2 with one molecule ribulose-1,5-bisphosphate yielding two molecules three-carbon phosphoglycerate. The net change is: 6 ribulose-1,5-bisphosphate + 6 CO2 = 12 phosphoglycerate In stage III, phosphoglycerate is converted to pyruvate via the later steps of glycolysis. Pyruvate is further metabolized to acetyl-CoA which fuels fatty acid biosynthesis (fatty acid biosynthesis initiation I and seed oil (diacylglycerol and triacylglycerol biosynthesis) accumulation. The net change is: 12 phosphoglycerate = 12 acetyl-CoA + 12 CO2 Overall, the net carbon stoichiometry via Rubisco shunt is: 5 fructose-6-phosphate = 12 acetyl-CoA + 6 CO2 Comparing to glycolysis: 5 fructose-6-phosphate = 10 acetyl-CoA + 10 CO2 Thus Rubisco shunt allows the conversion of carbohydrate into 20% more acetyl-CoA than glycolysis, and has 40% less carbon loss as CO2. Note that there is no active Calvin-Benson-Bassham cycle following the Rubisco step in developing seeds. This allows the continuation of Rubisco shunt to stage III. The whole pathway is located in the plastid.

Steps:
1. β-D-fructofuranose 6-phosphate + D-glyceraldehyde 3-phosphate <=> D-erythrose 4-phosphate + D-xylulose 5-phosphate (EC 2.2.1.1; 2TRANSKETO-RXN)
   enzyme: transketolase, encoded by Kaladp0096s0045, Kaladp0008s0928, Kaladp0008s0565, Kaladp0033s0144
2. β-D-fructofuranose 6-phosphate + D-erythrose 4-phosphate <=> D-sedoheptulose 7-phosphate + D-glyceraldehyde 3-phosphate (EC 2.2.1.2; TRANSALDOL-RXN)
   enzyme: transaldolase, encoded by Kaladp0101s0124, Kaladp0008s0928, Kaladp0033s0144, Kaladp0048s0243
3. D-sedoheptulose 7-phosphate + D-glyceraldehyde 3-phosphate <=> D-ribose 5-phosphate + D-xylulose 5-phosphate (EC 2.2.1.1; 1TRANSKETO-RXN)
   enzyme: transketolase, encoded by Kaladp0096s0045, Kaladp0008s0928, Kaladp0008s0565, Kaladp0033s0144
4. D-ribose 5-phosphate <=> D-ribulose 5-phosphate (EC 5.3.1.6; RIB5PISOM-RXN)
   enzyme: ribose-5-phosphate isomerase, encoded by Kaladp0018s0178, Kaladp0442s0020, Kaladp0779s0010, Kaladp0042s0287, Kaladp0054s0057, Kaladp0082s0078, Kaladp0059s0278
5. D-xylulose 5-phosphate <=> D-ribulose 5-phosphate (EC 5.1.3.1; RIBULP3EPIM-RXN)
   enzyme: ribulose-phosphate 3-epimerase, encoded by Kaladp0040s0444, Kaladp0024s0697
   follows step 3
6. D-ribulose 5-phosphate + ATP => H+ + D-ribulose-1,5-bisphosphate + ADP (EC 2.7.1.19; PHOSPHORIBULOKINASE-RXN)
   enzyme: phosphoribulokinase, encoded by Kaladp0071s0369
   follows step 4
7. D-ribulose-1,5-bisphosphate + CO2 + H2O => 2 3-phospho-D-glycerate + 2 H+ (EC 4.1.1.39; RIBULOSE-BISPHOSPHATE-CARBOXYLASE-RXN)
   enzyme: ribulose bisphosphate carboxylase, encoded by Kaladp0442s0049, Kaladp0036s0164, Kaladp0043s0015, Kaladp0094s0084, Kaladp0039s0498, Kaladp0059s0137
8. 3-phospho-D-glycerate <=> 2-phospho-D-glycerate (EC 5.4.2.12; 3PGAREARR-RXN)
   enzyme: 2,3-bisphosphoglycerate-independent phosphoglycerate mutase, encoded by Kaladp0053s0472, Kaladp0515s0162, Kaladp0208s0004
9. 2-phospho-D-glycerate <=> phosphoenolpyruvate + H2O (EC 4.2.1.11; 2PGADEHYDRAT-RXN)
   enzyme: enolase, encoded by Kaladp0018s0060, Kaladp0036s0256, Kaladp0059s0105, Kaladp0059s0179, Kaladp0059s0106, Kaladp0059s0180
   follows step 7
10. H+ + phosphoenolpyruvate + ADP => pyruvate + ATP (EC 2.7.1.40; PEPDEPHOS-RXN)
   enzyme: pyruvate kinase, encoded by Kaladp0074s0063, Kaladp0053s0610, Kaladp0098s0055, Kaladp0098s0156, Kaladp0543s0001, Kaladp0030s0129, Kaladp0011s0276, Kaladp0035s0022, Kaladp0651s0003, Kaladp0014s0014, Kaladp0039s0126, Kaladp0039s0147, Kaladp0046s0187, Kaladp0060s0215, Kaladp0059s0185, Kaladp0045s0135, Kaladp0045s0259, Kaladp0048s0663
   follows step 7

Genes (49): Kaladp0096s0045, Kaladp0008s0928, Kaladp0008s0565, Kaladp0033s0144, Kaladp0101s0124, Kaladp0048s0243, Kaladp0018s0178, Kaladp0442s0020, Kaladp0779s0010, Kaladp0042s0287, Kaladp0054s0057, Kaladp0082s0078, Kaladp0059s0278, Kaladp0040s0444, Kaladp0024s0697, Kaladp0071s0369, Kaladp0442s0049, Kaladp0036s0164, Kaladp0043s0015, Kaladp0094s0084, Kaladp0039s0498, Kaladp0059s0137, Kaladp0053s0472, Kaladp0515s0162, Kaladp0208s0004, Kaladp0018s0060, Kaladp0036s0256, Kaladp0059s0105, Kaladp0059s0179, Kaladp0059s0106, Kaladp0059s0180, Kaladp0074s0063, Kaladp0053s0610, Kaladp0098s0055, Kaladp0098s0156, Kaladp0543s0001, Kaladp0030s0129, Kaladp0011s0276, Kaladp0035s0022, Kaladp0651s0003, Kaladp0014s0014, Kaladp0039s0126, Kaladp0039s0147, Kaladp0046s0187, Kaladp0060s0215, Kaladp0059s0185, Kaladp0045s0135, Kaladp0045s0259, Kaladp0048s0663
